A KEGG organism pathway
Organism: Pantoea ananatis PA13 (Prokaryotes > Bacteria > Enterobacteria > Pantoea)
The steps and any description are KEGG's general ones. This genome's genes are matched to them by orthology.

[Genes]
* PAGR_g0154: protein-export protein SecB [K03071]
* PAGR_g0309: cell division protein FtsY [K03110]
* PAGR_g0431: Preprotein translocase subunit SecY [K03076]
* PAGR_g1011: signal recognition particle protein Ffh [K03106; EC 3.6.5.4]
* PAGR_g1131: signal peptidase I LepB [K03100; EC 3.4.21.89]
* PAGR_g3041: Sec-independent protein translocase TatE [K03425]
* PAGR_g3239: protein-export membrane protein SecF [K03074]
* PAGR_g3240: protein-export membrane protein SecD [K03072]
* PAGR_g3241: preprotein translocase subunit YajC [K03210]
* PAGR_g3471: preprotein translocase subunit SecA [K03070; EC 7.4.2.8]
* PAGR_g3472: SSecA regulator SecMecretion monitor SecM [K13301]
* PAGR_g3528: lipoprotein signal peptidase LspA [K03101; EC 3.4.23.36]
* PAGR_g3724: preprotein translocase subunit SecG [K03075]
* PAGR_g4068: preprotein translocase SecE subunit [K03073]
* PAGR_g4083: Sec-independent protein translocase protein TatC [K03118]
* PAGR_g4084: Sec-independent protein translocase protein TatB [K03117]
* PAGR_g4085: Sec-independent protein translocase protein TatA [K03116]
* PAGR_g4183: preprotein translocase subunit YidC [K03217]

The pathway described above: Protein export - Pantoea ananatis PA13
KEGG pathway paq03060
Class: Genetic Information Processing > Folding, sorting and degradation

The protein export is the active transport of proteins from the cytoplasm to the exterior of the cell, or to the periplasmic compartment in Gram-negative bacteria. The sec dependent pathway is the general protein export system that transports newly synthesized proteins into or across the cell membrane. The translocation channel is formed from a conserved trimeric membrane protein complex, called the Sec61/SecY complex. The twin-arginine translocation (Tat) pathway is another protein transport system that transports folded proteins in bacteria, archaea, and chloroplasts. Many Tat systems comprise three functionally different membrane proteins, TatA, TatB, and TatC, but TatA and TatE seem to have overlapping functions, with TatA having by far the more important role.
